# Protein homeostasis > protein quality control > Hsp90 chaperone system

Organism: Anthoceros agrestis
Source: MapMan bin assignment (PLAZA 5.0)

Protein homeostasis > protein quality control > Hsp90 chaperone system > chaperone (Hsp90) (4):
AagrBONN_evm.TU.Sc2ySwM_344.2763 AagrBONN_evm.TU.Sc2ySwM_344.2764 AagrBONN_evm.TU.Sc2ySwM_344.2816 AagrBONN_evm.TU.Sc2ySwM_344.3459

Protein homeostasis > protein quality control > Hsp90 chaperone system > Hsp90-co-chaperone (P23) (1):
- AagrBONN_evm.TU.Sc2ySwM_362.2651

Identifier: 19.1.6
Parent bin: Protein homeostasis > protein quality control
Child terms with annotated genes: Protein homeostasis > protein quality control > Hsp90 chaperone system > chaperone (Hsp90) (4); Protein homeostasis > protein quality control > Hsp90 chaperone system > Hsp90-co-chaperone (P23) (1)
